# Galactose metabolism - Candidatus Mycosynbacter amalyticus
KEGG pathway mama00052
Organism: Candidatus Mycosynbacter amalyticus (Prokaryotes > Bacteria > Bacteria incertae sedis > Mycosynbacter)
The steps and any description are KEGG's general ones. This genome's genes are matched to them by orthology.
Only part of this genome's gene assignments is listed here.
Class: Metabolism > Carbohydrate metabolism

Reactions
- UDP-alpha-D-galactose <=> UDP-glucose. UDP-glucose <=> UDP-alpha-D-galactose (R00291, EC 5.1.3.2). Catalysed by UDP-glucose 4-epimerase: galE (GII36_05700).
